# Clec2h
Organism: Mus musculus (translated from human by orthology)
Identifier: Q8C1T8
Protein name: C-type lectin domain family 2 member H

Regulation collected from pathway and interaction resources:
Klrb1 (Killer cell lectin-like receptor subfamily B member 1) acts on Clec2h [CellPhoneDB, HINT, HPRD, LRdb, connectomeDB2020; PMID 24223577, 36028489, 12858173, 14990792]
Klrb1a acts on Clec2h [CellPhoneDB, HINT, HPRD, LRdb, connectomeDB2020; PMID 24223577, 36028489, 12858173, 14990792]
Klrb1b (Killer cell lectin-like receptor subfamily B member 1B allele B) acts on Clec2h [CellPhoneDB, HINT, HPRD, LRdb, connectomeDB2020; PMID 24223577, 36028489, 12858173, 14990792]
Klrb1b (Killer cell lectin-like receptor subfamily B member 1B allele A) acts on Clec2h [CellPhoneDB, HINT, HPRD, LRdb, connectomeDB2020; PMID 24223577, 36028489, 12858173, 14990792]
Klrb1c acts on Clec2h [CellPhoneDB, HINT, HPRD, LRdb, connectomeDB2020; PMID 24223577, 36028489, 12858173, 14990792]
Klrb1f (Killer cell lectin-like receptor subfamily B member 1F) acts on Clec2h [CellPhoneDB, HINT, HPRD, LRdb, connectomeDB2020; PMID 24223577, 36028489, 12858173, 14990792]
Foxp3 (Forkhead box protein P3) regulates transcription of Clec2h [HTRIdb; PMID 20554955]
Sp1 induces transcription of Clec2h [ExTRI, NTNU.Curated; PMID 19127542]
Sp7 (Transcription factor Sp7) induces transcription of Clec2h [ExTRI, NTNU.Curated; PMID 19127542]
Binding partners, no direction known: Ermp1 [HINT, HuRI; PMID 33961781]; Klrc1 [HuRI, IntAct; PMID 32296183]; Klrc2 [HuRI, IntAct; PMID 32296183]; Klrc3 [HuRI, IntAct; PMID 32296183]